Pantothenate/CoA biosynthesis in Natronoglycomyces albus DSM 106290

Genome GCF_016925535.1 (Actinomycetota); 8 of 13 orthologous groups present.

- PanB, Ketopantoate hydroxymethyltransferase (COG0413; EC 2.1.2.11): JQS30_RS05905 (WP_213172444.1, 285 aa)
- PanD, Aspartate 1-decarboxylase (COG0853; EC 4.1.1.11): JQS30_RS15480 (WP_246497950.1, 136 aa)
- GadA, Aspartate 1-decarboxylase (COG0076; EC 4.1.1.11): JQS30_RS06070 (WP_213172476.1, 401 aa)
- PanC, Pantothenate synthetase (pantoate--beta-alanine ligase, AMP-forming) (COG0414; EC 6.3.2.1): JQS30_RS15485 (WP_246497951.1, 318 aa)
- CoaA, Pantothenate kinase (COG1072; EC 2.7.1.33): JQS30_RS09500 (WP_213170051.1, 212 aa)
- CoaBC, Phosphopantothenoylcysteine synthetase (COG0452; EC 4.1.1.36;EC 6.3.2.5): JQS30_RS06305 (WP_213172522.1, 180 aa), JQS30_RS06315 (WP_213172524.1, 179 aa), JQS30_RS06340 (WP_213172529.1, 191 aa), JQS30_RS06925 (WP_213172631.1, 396 aa), JQS30_RS09630 (WP_213170075.1, 211 aa)
- CoaD, Phosphopantetheine adenylyltransferase (COG0669; EC 2.7.7.3): JQS30_RS04555 (WP_246498055.1, 163 aa)
- CoaE, Dephospho-CoA kinase (COG0237; EC 2.7.1.24): JQS30_RS08900 (WP_213169938.1, 396 aa), JQS30_RS11625 (WP_213170431.1, 164 aa)
Not found in this genome: PanE (COG1893), aPPS (COG1701), PanK (COG5146), PoK (COG1829), CAB4 (COG1019)
